A KEGG organism pathway
Organism: Microbulbifer hydrolyticus (Prokaryotes > Bacteria > other Gammaproteobacteria > Microbulbifer)
The steps and any description are KEGG's general ones. This genome's genes are matched to them by orthology.

Reactions:
  5-Oxopentanoate <=> Glutarate. 5-Oxopentanoate + NAD+ + H2O <=> Glutarate + NADH + H+ (R02401, EC 1.2.1.20). Catalysed by succinate-semialdehyde dehydrogenase / glutarate-semialdehyde dehydrogenase: GTQ55_12925, GTQ55_16460.
  Glutarate => Glutaryl-CoA. Glutarate + Succinyl-CoA <=> Glutaryl-CoA + Succinate (R13035, EC 2.8.3.-). Catalysed by glutaryl-CoA transferase: GTQ55_09650.
  Glutaryl-CoA => Crotonoyl-CoA. Glutaryl-CoA + Electron-transferring flavoprotein <=> Crotonoyl-CoA + Reduced electron-transferring flavoprotein + CO2 (R02488, EC 1.3.8.6). Catalysed by glutaryl-CoA dehydrogenase: GTQ55_09740.
  Crotonoyl-CoA => (S)-3-Hydroxybutanoyl-CoA. (S)-3-Hydroxybutanoyl-CoA <=> Crotonoyl-CoA + H2O (R03026, EC 4.2.1.17). Catalysed by 3-hydroxyacyl-CoA dehydrogenase / enoyl-CoA hydratase / 3-hydroxybutyryl-CoA epimerase: GTQ55_10550; 3-hydroxyacyl-CoA dehydrogenase / enoyl-CoA hydratase / 3-hydroxybutyryl-CoA epimerase / enoyl-CoA isomerase: fadB (GTQ55_07580).
  (S)-3-Hydroxybutanoyl-CoA <=> Acetoacetyl-CoA. (S)-3-Hydroxybutanoyl-CoA + NAD+ <=> Acetoacetyl-CoA + NADH + H+ (R01975, EC 1.1.1.35). Catalysed by 3-hydroxyacyl-CoA dehydrogenase / enoyl-CoA hydratase / 3-hydroxybutyryl-CoA epimerase: GTQ55_10550; 3-hydroxyacyl-CoA dehydrogenase / enoyl-CoA hydratase / 3-hydroxybutyryl-CoA epimerase / enoyl-CoA isomerase: fadB.
  Acetoacetyl-CoA => Acetyl-CoA. 2 Acetyl-CoA <=> CoA + Acetoacetyl-CoA (R00238, EC 2.3.1.9). Catalysed by acetyl-CoA C-acetyltransferase: GTQ55_08295, GTQ55_10555, GTQ55_13185.
  L-Lysine <=> D-Lysine (R00460, EC 5.1.1.10). Catalysed by amino-acid racemase: GTQ55_02715.
  (R)-2-Hydroxyglutarate <=> 2-Oxoglutarate (R13036, EC 1.1.-.-). Catalysed by (R)-2-hydroxyglutarate dehydrogenase: GTQ55_04670.
  [Dihydrolipoyllysine-residue succinyltransferase] S-glutaryldihydrolipoyllysine => Glutaryl-CoA. Glutaryl-CoA + Enzyme N6-(dihydrolipoyl)lysine <=> CoA + [Dihydrolipoyllysine-residue succinyltransferase] S-glutaryldihydrolipoyllysine (R02571, EC 2.3.1.61). Catalysed by 2-oxoglutarate dehydrogenase E2 component (dihydrolipoamide succinyltransferase): odhB (GTQ55_05370).
  Enzyme N6-(dihydrolipoyl)lysine => Enzyme N6-(lipoyl)lysine. Enzyme N6-(dihydrolipoyl)lysine + NAD+ <=> Enzyme N6-(lipoyl)lysine + NADH + H+ (R07618, EC 1.8.1.4). Catalysed by dihydrolipoyl dehydrogenase: lpdA (GTQ55_05375).
  4-Trimethylammoniobutanal => 4-Trimethylammoniobutanoate. 4-Trimethylammoniobutanal + NAD+ + H2O <=> 4-Trimethylammoniobutanoate + NADH + H+ (R03283, EC 1.2.1.3). Catalysed by aldehyde dehydrogenase (NAD+): GTQ55_11645.

Name of this pathway: Lysine degradation - Microbulbifer hydrolyticus
KEGG pathway mhyd00310
Class: Metabolism > Amino acid metabolism
